Glutathione biosynthesis in Paenirhizobium daejeonense

Class: Sulfur metabolism. Proteins placed by automatic annotation (unreviewed entries).

Sub-pathway: glutathione from L-cysteine and L-glutamate
Step 2 of 2: glutathione synthase (EC 6.3.2.3). Genes: gshB (G6N76_14280, A0A6M1RT14)
  gamma-L-glutamyl-L-cysteine + glycine + ATP = glutathione + ADP + phosphate + H(+) [RHEA:13557]
